LPS core biosynthesis in Gluconacetobacter aggeris

Class: Bacterial outer membrane biogenesis. Proteins placed by automatic annotation (unreviewed entries).

Member: lipid IVA 3-deoxy-D-manno-octulosonic acid transferase (EC 2.4.99.12). Genes: HLH36_03870 (A0A7W4IR34)
  lipid IVA (E. coli) + CMP-3-deoxy-beta-D-manno-octulosonate = alpha-Kdo-(2->6)-lipid IVA (E. coli) + CMP + H(+) [RHEA:28066]
